# Novobiocin biosynthesis - Polyangium aurulentum
KEGG pathway pauu00401
Organism: Polyangium aurulentum (Prokaryotes > Bacteria > Myxococcota > Polyangium)
Derived from the reference map by orthology, which does not show that the pathway is active here.
Class: Metabolism > Biosynthesis of other secondary metabolites

Reactions
- L-Tyrosine <=> 3-(4-Hydroxyphenyl)pyruvate. L-Tyrosine + 2-Oxoglutarate <=> 3-(4-Hydroxyphenyl)pyruvate + L-Glutamate (R00734, EC 2.6.1.1, 2.6.1.9). Catalysed by aspartate aminotransferase: E8A73_031665, E8A73_041100; histidinol-phosphate aminotransferase: hisC (E8A73_032555).
